RNA degradation - Coffea arabica (coffee)
KEGG pathway carb03018
Organism: Coffea arabica (coffee) (Eukaryotes > Plants > Eudicots > Madder family)
Projected from a reference pathway through KEGG orthologs, so not all of it need apply to this organism.
Only part of this genome's gene assignments is listed here.
Class: Genetic Information Processing > Folding, sorting and degradation

The correct processing, quality control and turnover of cellular RNA molecules are critical to many aspects in the expression of genetic information. In eukaryotes, two major pathways of mRNA decay exist and both pathways are initiated by poly(A) shortening of the mRNA. In the 5' to 3' pathway, this is followed by decapping which then permits the 5' to 3' exonucleolytic degradation of transcripts. In the 3' to 5' pathway, the exosome, a large multisubunit complex, plays a key role. The exosome exists in archaeal cells, too. In bacteria, endoribonuclease E, a key enzyme involved in RNA decay and processing, organizes a protein complex called degradosome. RNase E or R interacts with the phosphate-dependent exoribonuclease polynucleotide phosphorylase, DEAD-box helicases, and additional factors in the RNA-degrading complex.

Genes:
* 113708966: ATP-dependent 6-phosphofructokinase 2 [K00850; EC 2.7.1.11]
* 113723063: polyribonucleotide nucleotidyltransferase 2, mitochondrial-like isoform X1 [K00962; EC 2.7.7.8]
* 113712469: uncharacterized protein isoform X2 [K03654; EC 5.6.2.4]
* 113734394: chaperonin CPN60-2, mitochondrial [K04077; EC 5.6.1.7]
* 113709737: uncharacterized protein isoform X1 [K07573]
* 113708608: uncharacterized protein [K10643; EC 2.3.2.27]
* 113694273: probable CCR4-associated factor 1 homolog 9 [K12581]
* 113691906: uncharacterized protein [K12586]
* 113695841: DExH-box ATP-dependent RNA helicase DExH10 isoform X1 [K12598; EC 5.6.2.6]
* 113731953: DExH-box ATP-dependent RNA helicase DExH9 isoform X1 [K12598; EC 5.6.2.6]
* 113712317: tetratricopeptide repeat protein SKI3 isoform X1 [K12600]
* 140016120: tetratricopeptide repeat protein SKI3-like [K12600]
* 113695095: WD repeat-containing protein 61 [K12602]
* 113704297: carbon catabolite repressor protein 4 homolog 4-like [K12603; EC 3.1.13.4]
* 113707433: carbon catabolite repressor protein 4 homolog 4 [K12603; EC 3.1.13.4]
* 113713829: carbon catabolite repressor protein 4 homolog 1-like isoform X1 [K12603; EC 3.1.13.4]
* 113688564: uncharacterized protein [K12606]
* 113692969: uncharacterized protein [K12606]
* 140009360: mRNA-decapping enzyme-like protein isoform X1 [K12611; EC 3.-.-.-]
* 140007601: protein PAT1 homolog 1-like [K12617]
* 140037442: sm-like protein LSM5 [K12624]
